# Valine, leucine and isoleucine biosynthesis - Chryseobacterium piperi
KEGG pathway cpip00290
Organism: Chryseobacterium piperi (Prokaryotes > Bacteria > Bacteroidota > Chryseobacterium)
The steps and any description are KEGG's general ones. This genome's genes are matched to them by orthology.
Class: Metabolism > Amino acid metabolism

Valine/isoleucine biosynthesis, pyruvate => valine / 2-oxobutanoate => isoleucine (module M00019, complete in this genome):
1) Pyruvate => (S)-2-Acetolactate. (S)-2-Acetolactate + CO2 <=> 2 Pyruvate (R00226, EC 2.2.1.6). Catalysed by acetolactate synthase I/II/III large subunit: ilvB (CJF12_05415); acetolactate synthase I/III small subunit: CJF12_05410.
2) (S)-2-Acetolactate <=> 3-Hydroxy-3-methyl-2-oxobutanoic acid (R05071, EC 1.1.1.86). Catalysed by ketol-acid reductoisomerase: ilvC (CJF12_05405).
3) 3-Hydroxy-3-methyl-2-oxobutanoic acid <=> (R)-2,3-Dihydroxy-3-methylbutanoate. (R)-2,3-Dihydroxy-3-methylbutanoate + NADP+ <=> 3-Hydroxy-3-methyl-2-oxobutanoic acid + NADPH + H+ (R04440, EC 1.1.1.86). Catalysed by ketol-acid reductoisomerase: ilvC.
* Alternative to steps 2-3: (S)-2-Acetolactate => (R)-2,3-Dihydroxy-3-methylbutanoate. (R)-2,3-Dihydroxy-3-methylbutanoate + NADP+ <=> (S)-2-Acetolactate + NADPH + H+ (R04439, EC 1.1.1.86). Catalysed by ketol-acid reductoisomerase: ilvC.
4) (R)-2,3-Dihydroxy-3-methylbutanoate => 3-Methyl-2-oxobutanoic acid. (R)-2,3-Dihydroxy-3-methylbutanoate <=> 3-Methyl-2-oxobutanoic acid + H2O (R04441, EC 4.2.1.9). Catalysed by dihydroxy-acid dehydratase: ilvD (CJF12_05420).
5) 3-Methyl-2-oxobutanoic acid => L-Valine. L-Valine + 2-Oxoglutarate <=> 3-Methyl-2-oxobutanoic acid + L-Glutamate (R01214, EC 2.6.1.42). Catalysed by branched-chain amino acid aminotransferase: ilvE (CJF12_05425), CJF12_05880.
6) New starting compound: 2-Oxobutanoate => (S)-2-Aceto-2-hydroxybutanoate. Pyruvate + 2-Oxobutanoate <=> (S)-2-Aceto-2-hydroxybutanoate + CO2 (R08648, EC 2.2.1.6). Catalysed by acetolactate synthase I/II/III large subunit: ilvB; acetolactate synthase I/III small subunit: CJF12_05410.
7) (S)-2-Aceto-2-hydroxybutanoate <=> (R)-3-Hydroxy-3-methyl-2-oxopentanoate (R05069, EC 1.1.1.86). Catalysed by ketol-acid reductoisomerase: ilvC.
8) (R)-3-Hydroxy-3-methyl-2-oxopentanoate <=> (R)-2,3-Dihydroxy-3-methylpentanoate. (R)-2,3-Dihydroxy-3-methylpentanoate + NADP+ <=> (R)-3-Hydroxy-3-methyl-2-oxopentanoate + NADPH + H+ (R05068, EC 1.1.1.86). Catalysed by ketol-acid reductoisomerase: ilvC.
9) (R)-2,3-Dihydroxy-3-methylpentanoate => (S)-3-Methyl-2-oxopentanoic acid. (R)-2,3-Dihydroxy-3-methylpentanoate <=> (S)-3-Methyl-2-oxopentanoic acid + H2O (R05070, EC 4.2.1.9). Catalysed by dihydroxy-acid dehydratase: ilvD.
10) (S)-3-Methyl-2-oxopentanoic acid => L-Isoleucine. L-Isoleucine + 2-Oxoglutarate <=> (S)-3-Methyl-2-oxopentanoic acid + L-Glutamate (R02199, EC 2.6.1.42). Catalysed by branched-chain amino acid aminotransferase: ilvE, CJF12_05880.

Leucine biosynthesis, 2-oxoisovalerate => 2-oxoisocaproate (module M00432, complete in this genome):
1) 3-Methyl-2-oxobutanoic acid + Acetyl-CoA => alpha-Isopropylmalate. alpha-Isopropylmalate + CoA <=> Acetyl-CoA + 3-Methyl-2-oxobutanoic acid + H2O (R01213, EC 2.3.3.13). Catalysed by 2-isopropylmalate synthase: CJF12_04845.
2) alpha-Isopropylmalate <=> (2R,3S)-3-Isopropylmalate. alpha-Isopropylmalate <=> 2-Isopropylmaleate + H2O (R03968, EC 4.2.1.33). Catalysed by 3-isopropylmalate/(R)-2-methylmalate dehydratase large subunit: leuC (CJF12_04840); 3-isopropylmalate/(R)-2-methylmalate dehydratase small subunit: leuD (CJF12_04835). Then: (2R,3S)-3-Isopropylmalate <=> 2-Isopropylmaleate + H2O (R04001, EC 4.2.1.33). Catalysed by 3-isopropylmalate/(R)-2-methylmalate dehydratase large subunit: leuC; 3-isopropylmalate/(R)-2-methylmalate dehydratase small subunit: leuD.
3) (2R,3S)-3-Isopropylmalate => 4-Methyl-2-oxopentanoate. (2R,3S)-3-Isopropylmalate + NAD+ <=> (2S)-2-Isopropyl-3-oxosuccinate + NADH + H+ (R04426, EC 1.1.1.85). Catalysed by 3-isopropylmalate dehydrogenase: leuB (CJF12_04830). Then: 4-Methyl-2-oxopentanoate + CO2 <=> (2S)-2-Isopropyl-3-oxosuccinate (R01652). Non-enzymatic.

Isoleucine biosynthesis, pyruvate => 2-oxobutanoate (module M00535, partly present):
1) Pyruvate => (R)-2-Methylmalate. Reaction R07399. No gene is listed for this step.
2) (R)-2-Methylmalate => 2-Methylmaleate. (R)-2-Methylmalate <=> 2-Methylmaleate + H2O (R03896, EC 4.2.1.35). Catalysed by 3-isopropylmalate/(R)-2-methylmalate dehydratase large subunit: leuC; 3-isopropylmalate/(R)-2-methylmalate dehydratase small subunit: leuD.
3) 2-Methylmaleate => D-erythro-3-Methylmalate. 2-Methylmaleate + H2O <=> D-erythro-3-Methylmalate (R03898, EC 4.2.1.35). Catalysed by 3-isopropylmalate/(R)-2-methylmalate dehydratase large subunit: leuC; 3-isopropylmalate/(R)-2-methylmalate dehydratase small subunit: leuD.
4) D-erythro-3-Methylmalate => 2-Oxobutanoate. 2-Oxobutanoate + CO2 + NADH + H+ <=> D-erythro-3-Methylmalate + NAD+ (R00994, EC 1.1.1.85). Catalysed by 3-isopropylmalate dehydrogenase: leuB.

Further reactions:
* L-Threonine => 2-Oxobutanoate. L-Threonine <=> 2-Oxobutanoate + Ammonia (R00996, EC 4.3.1.19). Catalysed by threonine dehydratase: CJF12_05400.
* L-Leucine <=> 4-Methyl-2-oxopentanoate. L-Leucine + 2-Oxoglutarate <=> 4-Methyl-2-oxopentanoate + L-Glutamate (R01090, EC 2.6.1.42). Catalysed by branched-chain amino acid aminotransferase: ilvE, CJF12_05880.

Compounds on the reference map, across all species:
Pyruvate; Acetyl-CoA; 2-Oxobutanoate; L-Leucine; 3-Methyl-2-oxobutanoic acid; L-Valine; L-Threonine; 4-Methyl-2-oxopentanoate; L-Isoleucine; (S)-3-Methyl-2-oxopentanoic acid; 2-Methylmaleate; alpha-Isopropylmalate; (R)-2-Methylmalate; 2-Isopropylmaleate; 3-Hydroxy-3-methyl-2-oxobutanoic acid; (2S)-2-Isopropyl-3-oxosuccinate; (R)-2,3-Dihydroxy-3-methylbutanoate; (2R,3S)-3-Isopropylmalate; (S)-2-Aceto-2-hydroxybutanoate; (R)-2,3-Dihydroxy-3-methylpentanoate; (S)-2-Acetolactate; D-erythro-3-Methylmalate; (R)-3-Hydroxy-3-methyl-2-oxopentanoate

Modules complete in this genome:
* Valine/isoleucine biosynthesis, pyruvate => valine / 2-oxobutanoate => isoleucine (M00019)
* Isoleucine biosynthesis, threonine => 2-oxobutanoate => isoleucine (M00570)
* Leucine biosynthesis, 2-oxoisovalerate => 2-oxoisocaproate (M00432)

Related pathways:
* Glycine, serine and threonine metabolism; Valine, leucine and isoleucine degradation; Pyruvate metabolism
